Organism: Davidia involucrata
Source: MapMan bin assignment (PLAZA 5.0)

Scaffold component (2):
Dinv34164, Dinv06534

Substrate adaptor activities (34):
Dinv04061 Dinv11124 Dinv15986 Dinv30081 Dinv37562 Dinv11259 Dinv05243 Dinv32127 Dinv15798 Dinv27307 Dinv42226 Dinv38879 Dinv08834 Dinv10374 Dinv18303 Dinv33012 Dinv32543 Dinv26905 Dinv26049 Dinv38493 Dinv14706 Dinv33227 Dinv26051 Dinv26920 Dinv06627
Dinv11353 Dinv32966 Dinv19204 Dinv07213 Dinv21235 Dinv10556 Dinv40893 Dinv27260 Dinv04649

MapMan bin: Protein homeostasis > ubiquitin-proteasome system > ubiquitin-fold protein conjugation > Cullin-based ubiquitylation complexes > CUL3-BTB E3 ubiquitin ligase complexes
Identifier: 19.2.2.8.2
Parent bin: Protein homeostasis > ubiquitin-proteasome system > ubiquitin-fold protein conjugation > Cullin-based ubiquitylation complexes
Child terms with annotated genes: Protein homeostasis > ubiquitin-proteasome system > ubiquitin-fold protein conjugation > Cullin-based ubiquitylation complexes > CUL3-BTB E3 ubiquitin ligase complexes > scaffold component CUL3 (2); Protein homeostasis > ubiquitin-proteasome system > ubiquitin-fold protein conjugation > Cullin-based ubiquitylation complexes > CUL3-BTB E3 ubiquitin ligase complexes > BTB/POZ substrate adaptor activities (34)
